Pathway: IgSF CAM signaling - Penaeus chinensis (fleshy prawn)
KEGG pathway pchn04517
Organism: Penaeus chinensis (fleshy prawn) (Eukaryotes > Animals > other Arthropods > Crustaceans)
Genes are placed on KEGG's reference pathway by orthology. The organism may not use every step.

## Interactions and regulation (reference wiring, genes placed by orthology)
* Key: -> activation, -| inhibition, => induced expression, =| repressed expression, --- binding, -+- dissociation, ..> indirect effect, -/- lost interaction, ... state change.
* 125029091 [NRCAM]/125034123 [NRCAM] --- 125029091 [NRCAM]/125034123 [NRCAM]
* 125029091 [NRCAM]/125034123 [NRCAM] -> PlexA; 125042247 [ANK2]
* 125042247 [ANK2] --- beta-Spec/alpha-Spec
* 125035183 [SRC]/125035472 [SRC] -> Rho1
* NetA --- unc-5
* unc-5 -> 125041856 [PTPN11]
* 125035183 [SRC]/125035472 [SRC] -> unc-5 (phosphorylation)
* sl -> D-myo-Inositol 1,4,5-trisphosphate
* 125044858 [AF6]/125045129 [AF6] -> Rap1
* 125038191 [RAPGEF2] -> Rap1
* 125027332 [SLIT2]/125038213 [SLIT2] --- 125029621 [ROBO1] group (125029621 [ROBO1], 125026373 [ROBO2], 125026480 [ROBO2], 125026533 [ROBO2], 125026605 [ROBO2], 125046266 [ROBO2])
* 125029621 [ROBO1] group -> 125033199 [SRGAP]; 125038527 [ABL1]
* 125029621 [ROBO1] group -| Akt
* 125038527 [ABL1] -| arm (phosphorylation)
* 125033199 [SRGAP] -| Cdc42; Rho1
* Akt -| sgg (phosphorylation)
* sgg -| arm (phosphorylation)
* 125026405 [ROBO3]/125034437 [ROBO3] -> 125029621 [ROBO1] group
* 125027134 [AIP3] -> Rap1
* 125027332 [SLIT2]/125038213 [SLIT2] --- 125026373 [ROBO2] group (125026373 [ROBO2], 125026480 [ROBO2], 125026533 [ROBO2], 125026605 [ROBO2], 125046266 [ROBO2])
* 125026373 [ROBO2] group -> 125033199 [SRGAP]
* 125033199 [SRGAP] -| the complex of zip + Mlc-c
* the complex of 125035364 [WASL] + mbt/125025139 [PAK3] -> 125032954 [ACTB_G1] group (125032954 [ACTB_G1], 125034430 [ACTB_G1], 125039822 [ACTB_G1], 125039830 [ACTB_G1], 125039831 [ACTB_G1], 125039874 [ACTB_G1], 125039875 [ACTB_G1], 125039921 [ACTB_G1], 125039938 [ACTB_G1], 125039945 [ACTB_G1], 125039947 [ACTB_G1], 125039956 [ACTB_G1], 125040019 [ACTB_G1], 125040021 [ACTB_G1], 125040033 [ACTB_G1], 125040034 [ACTB_G1], 125040035 [ACTB_G1], 125040039 [ACTB_G1], 125040049 [ACTB_G1], 125040055 [ACTB_G1], 125040071 [ACTB_G1], 125040073 [ACTB_G1], 125040074 [ACTB_G1], 125040094 [ACTB_G1], 125040095 [ACTB_G1], 125040209 [ACTB_G1], 125040210 [ACTB_G1], 125040211 [ACTB_G1], 125040217 [ACTB_G1], 125040233 [ACTB_G1], 125040235 [ACTB_G1], 125040236 [ACTB_G1], 125040265 [ACTB_G1])
* cora --- alpha-Spec
* 125027332 [SLIT2]/125038213 [SLIT2] --- 125029621 [ROBO1]
* 125029621 [ROBO1] -> unc-5; Cdc42; Pax
* Pax -| 125040728 [ARF6]
* 125040728 [ARF6] -> Mtl/125042343 [RAC1]/125045452 [RAC1]
* Cdc42 -> IRSp53
* IRSp53 -> 125032954 [ACTB_G1] group (indirect effect)
* Lar --- Lar
* Lar -> 125028655 [PPFIA]; the complex of 125045213 [CASKIN] + 125044578 [CASK]
* 125028655 [PPFIA] -> Grip
* 125040630 [LRRC4C] group (125040630 [LRRC4C], 125045481 [LRRC4C], 125047555 [LRRC4C], 125047639 [LRRC4C], 125047744 [LRRC4C]) --- Lar
* 125033351 [NPHS1] group (125033351 [NPHS1], 125045353 [NPHS1], 125045717 [NPHS1], 125047951 [NPHS1]) --- 125033351 [NPHS1] group; 125030809 [KIRREL] group (125030809 [KIRREL], 125033637 [KIRREL], 125047097 [KIRREL], 125047950 [KIRREL])
* 125030809 [KIRREL] group -> dock; the complex of par-6 + 125042498 [PRKCI]; 125044578 [CASK]
* dock -> 125035364 [WASL] (indirect effect)
* 125035364 [WASL] -> Arpc5 group (Arpc5, Arpc4, Arpc3A, Arpc1, Arp3, Arp2, Arpc2) (indirect effect)
* Arpc5 group -> 125032954 [ACTB_G1] group
* 125033351 [NPHS1] group -> dock; the complex of par-6 + 125042498 [PRKCI]
* 125030809 [KIRREL] group --- 125033351 [NPHS1] group; 125030809 [KIRREL] group
* 125027134 [AIP3] -> 125032954 [ACTB_G1] group
* Rho1 group (Rho1, Mtl, 125042343 [RAC1], 125045452 [RAC1]) -> Pax; 125033960 [MYLK]/125033961 [MYLK] (indirect effect)
* Rho1 group -> Actn
* Actn --- 125032954 [ACTB_G1] group
* 125031036 [PRKCA] -> 125047533 [P38]; bsk; rl (indirect effect)
* 125032790 [DOK1]/125038244 [DOK2] -> vap (indirect effect)
* 125044858 [AF6]/125045129 [AF6] -> 125041694 [LMO7]; 125035061 [SSX2IP]; Actn; 125043163 [SORBS1]; Vinc; Cdc42
* 125035061 [SSX2IP] -> 125032954 [ACTB_G1] group
* 125041694 [LMO7] -> 125032954 [ACTB_G1] group
* Actn -> 125032954 [ACTB_G1] group
* Cdc42 -> 125038569 [IQGAP1] (indirect effect)
* Rap1 -> 125038569 [IQGAP1] (indirect effect)
* 125043163 [SORBS1] -> 125032954 [ACTB_G1] group
* Vinc -> 125032954 [ACTB_G1] group
* 125044578 [CASK] -> 125032954 [ACTB_G1] group (indirect effect)
* vari -> 125032954 [ACTB_G1] group (indirect effect)
* sl -> Calcium cation (indirect effect)
* sl -> rl (indirect effect)
* cora -> 125032954 [ACTB_G1] group (indirect effect)
* drk -> 125044023 [LCP2]
* drk -> Pi3K21B/Pi3K92E/125035276 [PIK3CA_B_D] (indirect effect)
* Pi3K21B/Pi3K92E/125035276 [PIK3CA_B_D] -> Akt (indirect effect)
* 125044023 [LCP2] -> Vav (indirect effect)
* Vav -> sl (indirect effect)
* Pi3K21B/Pi3K92E/125035276 [PIK3CA_B_D] -> Pdk1 (indirect effect)
* Pdk1 -> Akt (indirect effect)

## Genes
* 125029091: neuroglian-like isoform X1 [K06756]
* 125034123: hemicentin-1-like [K06756]
* 125042247: ankyrin-2-like isoform X1 [K09255]
* alpha-Spec (125027358): spectrin alpha chain-like isoform X1 [K06114]
* beta-Spec (125046176): spectrin beta chain-like isoform X1 [K06115]
* 125032954: actin, cytoplasmic A3-like [K05692]
* 125034430: actin-5C [K05692]
* 125039822: actin-57B-like [K05692]
* 125039830: actin-57B-like [K05692]
* 125039831: actin, muscle-like [K05692]
* 125039874: actin-57B-like [K05692]
* 125039875: actin, muscle-like isoform X1 [K05692]
* 125039921: actin, muscle-like [K05692]
* 125039938: actin, muscle-like [K05692]
* 125039945: actin, muscle-like [K05692]
* 125039947: actin-like [K05692]
* 125039956: actin-3, muscle-specific-like [K05692]
* 125040019: actin-85C-like [K05692]
* 125040021: actin-3, muscle-specific-like [K05692]
* 125040033: actin, muscle-like [K05692]
* 125040034: actin, muscle-like [K05692]
* 125040035: actin, muscle-like [K05692]
* 125040039: actin-5, muscle-specific-like [K05692]
* 125040049: actin, muscle-like [K05692]
* 125040055: actin-2-like [K05692]
* 125040071: actin-like [K05692]
* 125040073: actin-like [K05692]
* 125040074: actin, muscle-like [K05692]
* 125040094: actin-2, muscle-specific-like [K05692]
* 125040095: actin-2, muscle-specific-like [K05692]
* 125040209: actin, muscle-type A2-like [K05692]
* 125040210: actin, muscle-like [K05692]
* 125040211: actin-2, muscle-specific-like [K05692]
* 125040217: actin-like [K05692]
* 125040233: actin-like [K05692]
* 125040235: actin, muscle-like [K05692]
* 125040236: actin-2, muscle-specific-like isoform X1 [K05692]
* 125040265: actin, muscle-like [K05692]
* PlexA (125039435): plexin A3-like isoform X1 [K06820]
* 125024677: tubulin alpha-8 chain-like [K07374]
* 125026194: tubulin alpha-3 chain-like [K07374]
* 125026460: tubulin alpha-1A chain-like [K07374]
* 125028021: tubulin alpha-1 chain-like [K07374]
* 125029087: tubulin alpha-1A chain [K07374]
* 125030340: tubulin alpha-8 chain-like [K07374]
* 125031135: tubulin alpha-1 chain-like isoform X1 [K07374]
* 125031887: tubulin alpha-3 chain-like isoform X1 [K07374]
* 125035135: tubulin alpha-1D chain [K07374]
* 125035334: tubulin alpha chain-like [K07374]
* 125037299: tubulin alpha-2/alpha-4 chain-like [K07374]
* 125041668: tubulin alpha-3 chain [K07374]
* 125041756: tubulin alpha-1 chain [K07374]
* 125029510: tubulin beta chain [K07375]
* 125030539: tubulin beta-2 chain isoform X1 [K07375]
* 125032414: tubulin beta chain-like isoform X1 [K07375]
* 125038921: tubulin beta-1 chain [K07375]
* 125039585: tubulin beta chain-like isoform X1 [K07375]
* 125040520: tubulin beta chain-like [K07375]
* 125047030: tubulin beta chain-like [K07375]
* 125047503: tyrosine kinase receptor Cad96Ca-like [K04362; EC 2.7.10.1]
* cora (125042552): band 4.1-like protein 3 isoform X1 [K23961]
* Fas2 (125030021): fasciclin-2-like isoform X1 [K06491]
* Appl (125047810): amyloid-beta-like protein isoform X1 [K04520]
* Nrx-IV (125036252): neurexin-4-like isoform X1 [K07380]
* shaker (125042168): potassium voltage-gated channel protein Shaker-like [K04874]
* 125026173: dynein light chain 1, cytoplasmic isoform X1 [K10418]
* NetA (125044565): netrin-1-like isoform X1 [K06843]
* 125035183: tyrosine-protein kinase SRK3-like isoform X1 [K05704; EC 2.7.10.2]
* 125035472: tyrosine-protein kinase SRK2-like isoform X1 [K05704; EC 2.7.10.2]
* Rho1 (125045750): ras-like GTP-binding protein Rho1 isoform X1 [K04513]
* Cdc42 (125037199): cdc42 homolog [K04393]
* Mtl (125024881): ras-related C3 botulinum toxin substrate 1-like [K04392]
* 125042343: ras-related C3 botulinum toxin substrate 1-like [K04392]
* 125045452: ras-related C3 botulinum toxin substrate 1 [K04392]
* sl (125045593): 1-phosphatidylinositol 4,5-bisphosphate phosphodiesterase gamma-1-like isoform X1 [K01116; EC 3.1.4.11]
* unc-5 (125041352): netrin receptor UNC5C-like [K07521]
* 125041856: tyrosine-protein phosphatase non-receptor type 11-like isoform X1 [K07293; EC 3.1.3.48]
* 125027332: protein slit-like isoform X1 [K06839]
* 125038213: protein slit-like isoform X1 [K06839]
* 125029621: roundabout homolog 2-like [K06753]
* 125026373: protein sax-3-like [K06754]
* 125026480: protein sax-3-like [K06754]
* 125026533: roundabout homolog 1-like [K06754]
* 125026605: protein sax-3-like [K06754]
* 125046266: protein sax-3-like isoform X1 [K06754]
* 125026405: roundabout homolog 2-like [K06755]
* 125034437: uncharacterized protein LOC125034437 isoform X1 [K06755]
* 125033199: LOW QUALITY PROTEIN: SLIT-ROBO Rho GTPase-activating protein 1-like [K07526]
* 125038527: tyrosine-protein kinase Abl-like isoform X1 [K06619; EC 2.7.10.2]
* Akt (125045834): RAC-alpha serine/threonine-protein kinase-like isoform X1 [K04456; EC 2.7.11.1]
* sgg (125047989): protein kinase shaggy-like isoform X1 [K03083; EC 2.7.11.26]
* arm (125048224): armadillo segment polarity protein-like isoform X1 [K02105]
* 125043139: CDK5 and ABL1 enzyme substrate 2-like isoform X1 [K28621]
* 125033351: LOW QUALITY PROTEIN: nephrin-like [K24496]
* 125045353: nephrin-like [K24496]
* 125045717: nephrin-like [K24496]
* 125047951: synaptogenesis protein syg-2-like [K24496]
* 125035364: uncharacterized protein LOC125035364 isoform X1 [K23612]
* 125025139: serine/threonine-protein kinase PAK 2-like isoform X1 [K05733; EC 2.7.11.1]
* mbt (125033958): serine/threonine-protein kinase PAK mbt-like isoform X1 [K05736; EC 2.7.11.1]
* zip (125047788): myosin heavy chain, non-muscle-like [K10352]
* Mlc-c (125037500): myosin-2 essential light chain-like [K12751]
* IRSp53 (125039862): uncharacterized protein LOC125039862 [K05627]
* Pax (125039515): leupaxin-like isoform X1 [K05760]
* 125040728: ADP-ribosylation factor 6 [K07941]
* 125030809: irregular chiasm C-roughest protein-like isoform X1 [K25874]
* 125033637: irregular chiasm C-roughest protein-like [K25874]
* 125047097: irregular chiasm C-roughest protein-like isoform X1 [K25874]
* 125047950: irregular chiasm C-roughest protein-like [K25874]
* 125027134: membrane-associated guanylate kinase, WW and PDZ domain-containing protein 1-like isoform X1 [K05631]
* dock (125037810): cytoplasmic protein NCK2-like isoform X1 [K19862]
* Arp2 (125037443): actin-related protein 2-B-like [K17260]
* Arp3 (125040046): actin-related protein 3-A-like [K18584]
* Arpc1 (125048279): actin-related protein 2/3 complex subunit 1A-B-like [K05757]
* Arpc2 (125040572): probable actin-related protein 2/3 complex subunit 2 [K05758]
* Arpc3A (125046618): actin-related protein 2/3 complex subunit 3-like [K05756]
* Arpc4 (125025161): actin-related protein 2/3 complex subunit 4 [K05755]
* Arpc5 (125041837): actin-related protein 2/3 complex subunit 5-C-like [K05754]
* par-6 (125039421): partitioning defective 6 homolog gamma-like isoform X1 [K06093]
* 125042498: atypical protein kinase C-like [K06069; EC 2.7.11.13]
* 125044578: uncharacterized protein LOC125044578 [K06103; EC 2.7.11.1]
* 125031036: protein kinase C, brain isozyme-like [K02677; EC 2.7.11.13]
* 125047533: mitogen-activated protein kinase 14-like [K04441; EC 2.7.11.24]
* bsk (125038936): stress-activated protein kinase JNK-like [K04440; EC 2.7.11.24]
* rl (125044393): mitogen-activated protein kinase 1-like [K04371; EC 2.7.11.24]
* 125033960: uncharacterized protein LOC125033960 [K00907; EC 2.7.11.18]
* 125033961: serine/arginine repetitive matrix protein 1-like [K00907; EC 2.7.11.18]
* Actn (125039553): alpha-actinin, sarcomeric-like isoform X1 [K05699]
* 125032790: docking protein 2-like [K14752]
* 125038244: docking protein 2-like [K20234]
* vap (125035079): ras GTPase-activating protein 1-like isoform X1 [K04352]
* Csk (125036835): tyrosine-protein kinase CSK-like [K05728; EC 2.7.10.4]
* 125035276: phosphatidylinositol 4,5-bisphosphate 3-kinase catalytic subunit alpha isoform-like [K00922; EC 2.7.1.153]
* Pi3K92E (125036478): phosphatidylinositol 4,5-bisphosphate 3-kinase catalytic subunit delta isoform-like isoform X1 [K00922; EC 2.7.1.153]
* Pi3K21B (125038179): phosphatidylinositol 3-kinase regulatory subunit alpha-like isoform X1 [K02649]
* drk (125047621): growth factor receptor-bound protein 2 isoform X1 [K04364]
* Pdk1 (125043571): 3-phosphoinositide-dependent protein kinase 1-like [K06276; EC 2.7.11.1]
* 125025789: integrin alpha-5-like [K06484]
* 125042347: integrin alpha-9-like [K06483]
* 125031038: integrin beta-PS-like [K05719]
* mys (125032104): integrin beta-PS-like [K05719]
* 125032368: kielin/chordin-like protein [K05719]
* 125032451: integrin beta-PS-like isoform X1 [K05719]
* 125044858: afadin-like [K05702]
* 125045129: uncharacterized protein LOC125045129 isoform X1 [K05702]
* 125038191: rap guanine nucleotide exchange factor 2-like isoform X1 [K08018]
* Rap1 (125038309): ras-related protein Rap-1b isoform X1 [K04353]
* Patj (125034606): multiple PDZ domain protein-like [K06095]
* Lar (125043901): tyrosine-protein phosphatase Lar-like [K05695; EC 3.1.3.48]
* 125040630: leucine-rich repeat-containing protein 24-like [K07523]
* 125045481: uncharacterized protein LOC125045481 [K07523]
* 125047555: uncharacterized protein LOC125047555 [K07523]
* 125047639: uncharacterized protein LOC125047639 isoform X1 [K07523]
* 125047744: uncharacterized protein LOC125047744 isoform X1 [K07523]
* 125025563: interleukin-1 receptor accessory protein-like 1 [K05170]
* 125030323: neuroligin-4, X-linked-like [K07378]
* 125034539: carboxylesterase 4A-like isoform X1 [K07378]
* 125034937: neuroligin-3-like [K07378]
* 125035000: neuroligin 4-like [K07378]
* 125044085: neuroligin-1-like [K07378]
* 125028655: liprin-alpha-2-like [K26226]
* Grip (125028603): glutamate receptor-interacting protein 2-like isoform X1 [K20251]
* 125045213: caskin-1-like isoform X1 [K21952]
* mim (125029206): uncharacterized protein LOC125029206 isoform X1 [K20128]
* 125041694: titin-like [K06084]
* 125035061: afadin- and alpha-actinin-binding protein-like isoform X1 [K06085]
* 125043163: LOW QUALITY PROTEIN: uncharacterized protein LOC125043163 [K06086]
* Vinc (125038521): vinculin-like isoform X1 [K05700]
* 125038569: ras GTPase-activating-like protein IQGAP3 [K16848]
* 125045292: uncharacterized protein LOC125045292 [K06783]
* vari (125025630): protein PALS2-like isoform X1 [K28619]
* 125044023: basic proline-rich protein-like [K07361]
* Vav (125025033): protein vav-like isoform X1 [K05730]
* 125034600: arrestin homolog [K13805]
* 125034795: arrestin homolog [K13805]
* 125034796: arrestin homolog [K13805]
* 125034797: arrestin homolog [K13805]
* 125034798: arrestin homolog [K13805]
* 125034799: arrestin homolog [K13805]
* 125034800: arrestin homolog [K13805]
* 125040305: arrestin homolog [K13805]
* 125040737: arrestin homolog [K13805]
* 125040785: arrestin homolog [K13805]
* 125040836: arrestin homolog [K13805]
* 125040944: arrestin homolog [K13805]
* Dsor1 (125031453): dual specificity mitogen-activated protein kinase kinase 1-like [K04368; EC 2.7.12.2]
* 125035846: TNF receptor-associated factor 6-like [K03175; EC 2.3.2.27]
